MapMan bin: RNA biosynthesis > transcriptional regulation > MYB  transcription factor superfamily > transcription factor (MYB)
Species: Fragaria vesca
Database: MapMan bin assignment (PLAZA 5.0)
Identifier: 15.5.2.1
Parent bin: RNA biosynthesis > transcriptional regulation > MYB  transcription factor superfamily

Genes assigned to this bin (112):
FvH4_6g44400 FvH4_2g36950 FvH4_4g31190 FvH4_3g22970 FvH4_5g05280 FvH4_1g26720 FvH4_2g32440 FvH4_5g11430 FvH4_5g03110 FvH4_7g01020 FvH4_3g30950 FvH4_7g13850 FvH4_5g14660 FvH4_6g48110 FvH4_1g30290 FvH4_4g02450 FvH4_5g14970 FvH4_6g50930 FvH4_2g35010 FvH4_7g27910 FvH4_4g05070 FvH4_2g31100 FvH4_1g22040 FvH4_5g06070 FvH4_6g16480
FvH4_5g17970 FvH4_5g32460 FvH4_6g32950 FvH4_6g34670 FvH4_6g12440 FvH4_4g31000 FvH4_7g09670 FvH4_3g13230 FvH4_2g21500 FvH4_5g19400 FvH4_2g15040 FvH4_2g01320 FvH4_5g24440 FvH4_6g46440 FvH4_3g13990 FvH4_5g00480 FvH4_6g44350 FvH4_6g33830 FvH4_2g31070 FvH4_5g32320 FvH4_2g36040 FvH4_3g38310 FvH4_5g22510 FvH4_6g44340 FvH4_7g04470
FvH4_1g25630 FvH4_5g01790 FvH4_1g20680 FvH4_7g24730 FvH4_6g43080 FvH4_5g15200 FvH4_6g13640 FvH4_6g51000 FvH4_1g08370 FvH4_5g17111 FvH4_1g08390 FvH4_3g03680 FvH4_6g49630 FvH4_7g29420 FvH4_5g22410 FvH4_5g27870 FvH4_2g31060 FvH4_6g48630 FvH4_7g13470 FvH4_5g14661 FvH4_5g11930 FvH4_4g19310 FvH4_2g31080 FvH4_6g13670 FvH4_5g03100
FvH4_2g38350 FvH4_4g31660 FvH4_3g45450 FvH4_4g32290 FvH4_4g20750 FvH4_6g52440 FvH4_4g09030 FvH4_2g33810 FvH4_5g05420 FvH4_5g17120 FvH4_7g34130 FvH4_3g28890 FvH4_3g22960 FvH4_7g23750 FvH4_7g16990 FvH4_2g32340 FvH4_1g16770 FvH4_3g41840 FvH4_5g34660 FvH4_2g05210 FvH4_6g34650 FvH4_4g03610 FvH4_2g31090 FvH4_1g29710 FvH4_3g15320
FvH4_1g18500 FvH4_5g37310 FvH4_6g16660 FvH4_1g22020 FvH4_6g45380 FvH4_5g15900 FvH4_5g39550 FvH4_6g38680 FvH4_4g27090 FvH4_3g03780 FvH4_2g31020 FvH4_6g08620
